G1 phase

Organism: Capsicum annuum
Source: Plant Reactome R-CAN-9640760

Inferred computationally, by protein orthology, from the curated rice pathway; names of forms and residue numbers follow that pathway's proteins.

Parent pathway: Mitosis

Steps (the source gives no order; links and order are inferred where one step's product is used by another):

Reaction 1: Activation of CDK-activating kinase
Reaction: T459_00260 + T459_33006 -> CAK:CycH-1
Takes place in: nucleoplasm
Where:
  CAK:CycH-1 = complex of T459_00260, T459_33006
Next: step 3

Reaction 2: Formation of partially active CDKA:CycD complex
Reaction: Homologues of CDKA-1 + CycD -> CDKA:CycD
Takes place in: nucleoplasm
Where:
  Homologues of CDKA-1 = any of T459_21502, T459_28890, T459_31052
  CycD = any of LOC107847989, Homologues of CycD3-2, Homologues of CycD4-1
  Homologues of CycD3-2 = any of LOC107840237, LOC107860245, LOC107867184, T459_30825
  Homologues of CycD4-1 = any of LOC107870974, LOC107851733, LOC107867391, LOC107849645
  CDKA:CycD = complex of Homologues of CDKA-1, CycD
Next: step 3, step 4

Reaction 3: Formation of active Phospho-CDKA:CycD complex
Reaction: CDKA:CycD + ATP -> Phospho-CDKA:CycD + ADP
Takes place in: nucleoplasm
Catalysed by: CAK:CycH-1, cyclin-dependent protein serine/threonine kinase activity (EC 2.7.11.22)
Where:
  Phospho-CDKA:CycD = complex of CycD, Homologues of Phospho-CDKA-1
  Homologues of Phospho-CDKA-1 = any of phospho-T459_21502, phospho-T459_28890, phospho-T459_31052
  phospho-T459_21502: with phosphorylated residue
  phospho-T459_28890: with phosphorylated residue
  phospho-T459_31052: with phosphorylated residue

Reaction 4: Inactivation of CDKA:CycD complex by binding of CDK inhibitors
Reaction: T459_23513 + CDKA:CycD -> CDKA:CycD:KRP
Takes place in: nucleoplasm
Where:
  CDKA:CycD:KRP = complex of T459_23513, CDKA:CycD

Genes (15): LOC107840237, LOC107847989, LOC107849645, LOC107851733, LOC107860245, LOC107867184, LOC107867391, LOC107870974, T459_00260, T459_21502, T459_23513, T459_28890, T459_30825, T459_31052, T459_33006